L-glutamate biosynthesis via GLT pathway in Oryza glaberrima

Class: Amino-acid biosynthesis. Proteins placed by automatic annotation (unreviewed entries).

Sub-pathway: L-glutamate from 2-oxoglutarate and L-glutamine (NAD(+) route)
Step 1 of 1: glutamate synthase (NADH) (EC 1.4.1.14). Genes: LOC127761687 (I1NQP6), ORGLA05G0217700 (I1PXS9)
  2 L-glutamate + NAD(+) = L-glutamine + 2-oxoglutarate + NADH + H(+) [RHEA:13753]
